Molybdopterin biosynthesis in Terriglobus roseus DSM 18391

Class: Cofactor biosynthesis. Proteins placed by automatic annotation (unreviewed entries).

Member: molybdopterin molybdotransferase (EC 2.10.1.1). Genes: Terro_0361 (I3ZBU2)
  adenylyl-molybdopterin + molybdate = Mo-molybdopterin + AMP + H(+) [RHEA:35047]
Member: GTP 3',8-cyclase (EC 4.1.99.22). Genes: moaA (Terro_3357, I3ZK06)
  GTP + AH2 + S-adenosyl-L-methionine = (8S)-3',8-cyclo-7,8-dihydroguanosine 5'-triphosphate + 5'-deoxyadenosine + L-methionine + A + H(+) [RHEA:49576]
Member: cyclic pyranopterin monophosphate synthase (EC 4.6.1.17). Genes: moaC (Terro_0358, I3ZBT9)
  (8S)-3',8-cyclo-7,8-dihydroguanosine 5'-triphosphate = cyclic pyranopterin phosphate + diphosphate [RHEA:49580]
Other members. Genes: Terro_3230 (I3ZJN0), Terro_4070 (I3ZM09)
